G protein mediated signaling pathway via Galphaq family
Pan paniscus, Rat Genome Database Pathway Ontology annotations

Based on sequence similarity, the Galpha genes have been grouped into four classes. Exchange of GDP to GTP promoted through binding to receptors dissociates the heterotrimeric Galpha/beta/gamma complex. GTP-bound Galpha can then interact with downstream effectors. Lipid modification of Galpha regulates membrane localization and interactions with specific effectors.

Identifier: PW:0000229
Parent terms: is a heterotrimeric G protein mediated signaling pathway
Evidence codes: ISO sequence orthology

Genes annotated directly (33):
- ADRA1A (adrenoceptor alpha 1A): ISO PMID:11454900
- ADRA1B (adrenoceptor alpha 1B): ISO PMID:11454900
- ADRA1D (adrenoceptor alpha 1D): ISO PMID:11454900
- AGTR1 (angiotensin II receptor type 1): ISO PMID:11906170
- AVPR1A (arginine vasopressin receptor 1A): ISO PMID:14624682
- AVPR1B (arginine vasopressin receptor 1B): ISO PMID:14624682; ISO PMID:19047484
- BDKRB1 (bradykinin receptor B1): ISO PMID:16177542
- BDKRB2 (bradykinin receptor B2): ISO PMID:16177542
- CASR (calcium sensing receptor): ISO PMID:12239094
- CHRM1 (cholinergic receptor muscarinic 1): ISO PMID:23841840
- CHRM3 (cholinergic receptor muscarinic 3): ISO PMID:23841840
- CHRM5 (cholinergic receptor muscarinic 5): ISO PMID:23841840
- DRD1 (dopamine receptor D1): ISO PMID:25671228
- DRD2 (dopamine receptor D2): ISO PMID:25671228
- DRD5 (dopamine receptor D5): ISO PMID:25671228
- GHSR (growth hormone secretagogue receptor): ISO PMID:15788704
- GNA11 (G protein subunit alpha 11): ISO PMID:11395409
- GNA14 (G protein subunit alpha 14): ISO PMID:11395409
- GNA15 (G protein subunit alpha 15): ISO PMID:11395409; ISO PMID:9685675
- HCRTR1 (hypocretin receptor 1): ISO PMID:12890892
- HCRTR2 (hypocretin receptor 2): ISO PMID:12890892
- LOC100986730 (guanine nucleotide-binding protein G(q) subunit alpha): ISO PMID:11395409; ISO PMID:12890892
- LPAR1 (lysophosphatidic acid receptor 1): ISO PMID:16504475
- LPAR3 (lysophosphatidic acid receptor 3): ISO PMID:16504475
- OXTR (oxytocin receptor): ISO PMID:14624682; ISO PMID:9575824
- PLCB1 (phospholipase C beta 1): ISO PMID:11395409
- PLCB2 (phospholipase C beta 2): ISO PMID:11395409
- PLCB3 (phospholipase C beta 3): ISO PMID:11395409
- PLCB4 (phospholipase C beta 4): ISO PMID:11395409
- PTH1R (parathyroid hormone 1 receptor): ISO PMID:19395963; ISO PMID:9054374
- RGS2 (regulator of G protein signaling 2): ISO PMID:12239094
- RGS4 (regulator of G protein signaling 4): ISO PMID:12239094
- RGS5 (regulator of G protein signaling 5): ISO PMID:21393447
